Redox homeostasis > thiol-based redox regulation > methionine sulfoxide reductase activities
Trochodendron aralioides, MapMan bin assignment (PLAZA 5.0)

Identifier: 10.4.4
Parent bin: Redox homeostasis > thiol-based redox regulation
Child terms with annotated genes: Redox homeostasis > thiol-based redox regulation > methionine sulfoxide reductase activities > methionine S-enantiomer sulfoxide reductase (MsrA) (7); Redox homeostasis > thiol-based redox regulation > methionine sulfoxide reductase activities > methionine R-enantiomer sulfoxide reductase (MsrB) (3)

Redox homeostasis > thiol-based redox regulation > methionine sulfoxide reductase activities > methionine S-enantiomer sulfoxide reductase (MsrA) (7):
- TAR004G0002
- TAR374G0417
- TAR622G0613
- TAR622G0940
- TAR625G1510
- TAR629G0427
- TAR636G2111

Redox homeostasis > thiol-based redox regulation > methionine sulfoxide reductase activities > methionine R-enantiomer sulfoxide reductase (MsrB) (3):
- TAR365G0220
- TAR626G1952
- TAR362G0638
